EMBL GEMs Granulicella tundricola MP5ACTX9: Mannan Metabolism
Organism: Granulicella tundricola MP5ACTX9
3 reactions and 1 gene.
The model file names no subsystems; reactions are grouped by the subsystem or pathway that their identifiers have in BiGG, VMH, KEGG or MetaCyc, so a group may be only a fragment of its pathway.

- H2O + Mannotetraose → D-Mannose + Mannotriose (beta-1,4) in the cytosol. Mannase, encoded by WP_013580649.1.
- H2O + Mannotriose (beta-1,4) → D-Mannose + Mannobiose (beta-1,4) in the cytosol. Mannase, encoded by WP_013580649.1.
- H2O + Mannobiose (beta-1,4) → 2 D-Mannose in the cytosol. Mannase, encoded by WP_013580649.1.